Pathway: Polyketide sugar unit biosynthesis - Polaribacter batillariae
KEGG pathway pbat00523
Organism: Polaribacter batillariae (Prokaryotes > Bacteria > Bacteroidota > Polaribacter)
Projected from a reference pathway through KEGG orthologs, so not all of it need apply to this organism.
Class: Metabolism > Metabolism of terpenoids and polyketides

[dTDP-L-Rha biosynthesis, Glc-1P => dTDP-L-Rha (module M00793, complete in this genome)]
Step 1: D-Glucose 1-phosphate => dTDP-glucose. dTTP + D-Glucose 1-phosphate <=> Diphosphate + dTDP-glucose (R02328, EC 2.7.7.24). Catalysed by glucose-1-phosphate thymidylyltransferase: rfbA (JL193_08495), JL193_09025.
Step 2: dTDP-glucose => dTDP-4-oxo-6-deoxy-D-glucose. dTDP-glucose <=> dTDP-4-oxo-6-deoxy-D-glucose + H2O (R06513, EC 4.2.1.46). Catalysed by dTDP-glucose 4,6-dehydratase: rfbB (JL193_08490).
Step 3: dTDP-4-oxo-6-deoxy-D-glucose <=> dTDP-4-dehydro-beta-L-rhamnose (R06514, EC 5.1.3.13). Catalysed by dTDP-4-dehydrorhamnose 3,5-epimerase: rfbC (JL193_08500).
Step 4: dTDP-4-dehydro-beta-L-rhamnose => dTDP-L-rhamnose. dTDP-L-rhamnose + NADP+ <=> dTDP-4-dehydro-beta-L-rhamnose + NADPH + H+ (R02777, EC 1.1.1.133). Catalysed by dTDP-4-dehydrorhamnose reductase: JL193_14095.

[Modules complete in this genome]
dTDP-L-Rha biosynthesis, Glc-1P => dTDP-L-Rha (M00793)
